Organism: Brassica rapa
Source: MapMan bin assignment (PLAZA 5.0)

2-keto acid transporter (11):
BraA03t12148Z, BraA03t14451Z, BraA03t14607Z, BraA03t14608Z, BraA03t14610Z, BraA03t14612Z, BraA04t18424Z, BraA05t19707Z, BraA07t28489Z, BraA07t31890Z, BraA09t38280Z

Small transporter (2):
BraA02t06329Z, BraA09t40366Z

MapMan bin: Solute transport > carrier-mediated transport > BART superfamily > BASS family
Identifier: 24.2.5.1
Parent bin: Solute transport > carrier-mediated transport > BART superfamily
Child terms with annotated genes: Solute transport > carrier-mediated transport > BART superfamily > BASS family > 2-keto acid transporter (BAT) (11); Solute transport > carrier-mediated transport > BART superfamily > BASS family > small solute transporter (BASS) (2)
